Protein modification > phosphorylation > protein kinase (TTK)
Medicago truncatula, MapMan bin assignment (PLAZA 5.0)

Identifier: 18.4.16
Parent bin: Protein modification > phosphorylation

Genes assigned to this bin (2):
- Medtr3g072990
- Medtr5g059280
